Metabolic network rhea_KOMPG of Komagataella phaffii (strain GS115 / ATCC 20864) (Yeast) (Pichia pastoris): one group of reactions.

- glutamate N-acetyltransferase: N-acetyl-L-glutamate + L-ornithine <=> L-glutamate + N(2)-acetyl-L-ornithine [generic compartment 1]. Genes: PAS_chr3_0176
- amino-acid N-acetyltransferase: acetyl-CoA + L-glutamate <=> CoA + N-acetyl-L-glutamate + H(+) [generic compartment 1]. Genes: PAS_chr3_0176

Group: Transferases: acyltransferases (EC 2.3)
